Organism: Puccinia sorghi. Proteins placed by automatic annotation (unreviewed entries).

Sub-pathway: L-glutamate from 2-oxoglutarate and L-glutamine (NAD(+) route)
Step 1 of 1: glutamate synthase (NADH) (EC 1.4.1.14). Genes: VP01_150g3 (A0A0L6VIW6)
  2 L-glutamate + NAD(+) = L-glutamine + 2-oxoglutarate + NADH + H(+) [RHEA:13753]

Pathway: L-glutamate biosynthesis via GLT pathway (amino-acid biosynthesis) in Puccinia sorghi.
